Brucella intermedia SG.G2
=========================

Carbohydrate-active enzymes of this genome, by CAZy family (locus or protein name [GenBank protein]).
Taxonomy ID: 94625
Lineage: cellular organisms; Bacteria; Pseudomonadati; Pseudomonadota; Alphaproteobacteria; Hyphomicrobiales; Brucellaceae; Brucella/Ochrobactrum group; Brucella
Glycoside Hydrolases (GH) in 26 proteins; GlycosylTransferases (GT) in 49 proteins; Carbohydrate Esterases (CE) in 3 proteins; Carbohydrate-Binding Modules (CBM) in 2 proteins

GH2
  N8I72_08450 [UXO82387.1]
GH3
  N8I72_04770 (NagZ) [UXO83932.1]
GH19
  N8I72_15085 [UXO85682.1]
GH23
  N8I72_07570 [UXO82228.1]
  N8I72_07970 [UXO82301.1]
  N8I72_00365 [UXO83119.1]
  N8I72_03315 [UXO83660.1]
  N8I72_22165 [UXO86313.1]
  N8I72_22185 [UXO86294.1]
GH25
  N8I72_07605 [UXO82234.1]
  N8I72_17255 [UXO84320.1]
GH26
  N8I72_12325 [UXO85174.1]
GH102
  N8I72_11460 [UXO82923.1]
GH103
  N8I72_07610 [UXO82235.1]
  N8I72_10315 [UXO82719.1]
  N8I72_12710 [UXO85246.1]
  N8I72_00115 [UXO83073.1]
GH108
  N8I72_04665 [UXO83911.1]
GH140
  N8I72_17750 [UXO86104.1]
GH148
  N8I72_01630 [UXO83352.1]
  N8I72_01560 [UXO83340.1]
GHnc
  N8I72_06415 [UXO82013.1]
  N8I72_19745 [UXO84790.1]
  N8I72_13105 [UXO85322.1]
GT2
  N8I72_07660 [UXO82245.1]
  N8I72_02875 [UXO83584.1]
  N8I72_01555 [UXO83339.1]
  N8I72_17530 [UXO84372.1]
  N8I72_12310 [UXO86149.1]
  N8I72_17785 [UXO84422.1]
  N8I72_17770 [UXO84419.1]
  N8I72_05040 [UXO83978.1]
  N8I72_21515 [UXO85089.1]
  N8I72_01535 [UXO83335.1]
  N8I72_12895 [UXO85282.1]
GT2+GT4
  N8I72_17495 [UXO84365.1]
  N8I72_15055 [UXO85676.1]
GT4
  N8I72_07910 [UXO82291.1]
  N8I72_17760 [UXO84417.1]
  N8I72_17555 [UXO84377.1]
  N8I72_17810 [UXO84427.1]
  N8I72_02835 [UXO83578.1]
  N8I72_01605 [UXO83347.1]
  N8I72_17505 [UXO84367.1]
  N8I72_05820 [UXO84117.1]
  N8I72_17815 [UXO84428.1]
  N8I72_17805 [UXO84426.1]
  N8I72_17540 [UXO84374.1]
  N8I72_01600 [UXO84166.1]
  N8I72_04005 [UXO83788.1]
GT19
  N8I72_06140 (LpxB) [UXO81960.1]
GT20
  N8I72_02915 (OtsA) [UXO83592.1]
GT25
  N8I72_02700 [UXO83553.1]
  N8I72_01735 [UXO83372.1]
GT26
  N8I72_12885 [UXO85280.1]
GT28
  N8I72_07505 (MurG) [UXO82217.1]
GT30
  N8I72_18505 (WaaA) [UXO84558.1]
GT51
  N8I72_08605 [UXO82415.1]
  N8I72_17470 (PbpC) [UXO84360.1]
  N8I72_04960 [UXO83962.1]
  N8I72_10060 (MtgA) [UXO84257.1]
  N8I72_03100 [UXO83623.1]
  N8I72_00650 [UXO84159.1]
GT84+GH189+GH94
  N8I72_00610 [UXO83163.1]
GT119
  N8I72_07510 (FtsW) [UXO82218.1]
GT121
  N8I72_02705 [UXO83554.1]
GTnc
  N8I72_02840 [UXO83579.1]
  N8I72_17550 [UXO84376.1]
  N8I72_01725 [UXO83370.1]
  N8I72_02200 [UXO83461.1]
  N8I72_02850 (fragment) [UXO83581.1]
CE4
  N8I72_01910 (PuuE) [UXO83406.1]
CE9
  N8I72_08540 (NagA) [UXO82403.1]
CE11
  N8I72_07470 (LpxC) [UXO82210.1]
CBM50
  N8I72_02435 [UXO83506.1]
  N8I72_04815 [UXO83941.1]